A KEGG organism pathway
Organism: Meleagris gallopavo (turkey) (Eukaryotes > Animals > Birds > Galliformes)
Genes are placed on KEGG's reference pathway by orthology. The organism may not use every step.

Genes
IDE (100542747): LOW QUALITY PROTEIN: insulin-degrading enzyme [K01408; EC 3.4.24.56]
NECTIN1 (100549644): nectin-1 isoform X1 [K06081]
ITGB3 (100540307): integrin beta-3 [K06493]
IGF2R (100549919): cation-independent mannose-6-phosphate receptor [K06564]

This pathway is Virion - Herpesvirus - Meleagris gallopavo (turkey).
KEGG pathway mgp03266
Class: Genetic Information Processing > Information processing in viruses
